Tetrahydrofolate biosynthesis in Candidatus Azobacteroides pseudotrichonymphae genomovar. CFP2

Class: Cofactor biosynthesis. Proteins placed by automatic annotation (unreviewed entries).

Sub-pathway: 2-amino-4-hydroxy-6-hydroxymethyl-7,8-dihydropteridine diphosphate from 7,8-dihydroneopterin triphosphate
Step 3 of 4: dihydroneopterin aldolase (EC 4.1.2.25). Genes: CFPG_056 (B6YQ47)
  7,8-dihydroneopterin = 6-hydroxymethyl-7,8-dihydropterin + glycolaldehyde [RHEA:10540]

Sub-pathway: 5,6,7,8-tetrahydrofolate from 7,8-dihydrofolate
Step 1 of 1: dihydrofolate reductase (EC 1.5.1.3). Genes: CFPG_509 (B6YRF0)
  (6S)-5,6,7,8-tetrahydrofolate + NADP(+) = 7,8-dihydrofolate + NADPH + H(+) [RHEA:15009]

Not placed at a step:
Other members. Genes: CFPG_427 (B6YR68)
